Organism: Comamonas piscis. Proteins placed by automatic annotation (unreviewed entries).

Sub-pathway: 2-hydroxy-3-oxobutyl phosphate from D-ribulose 5-phosphate
Step 1 of 1: 3,4-dihydroxy-2-butanone-4-phosphate synthase (EC 4.1.99.12). Genes: ribB (HS961_17570, A0A7G5EKG9)
  D-ribulose 5-phosphate = (2S)-2-hydroxy-3-oxobutyl phosphate + formate + H(+) [RHEA:18457]

Sub-pathway: 5-amino-6-(D-ribitylamino)uracil from GTP
Step 2 of 4: diaminohydroxyphosphoribosylaminopyrimidine deaminase (EC 3.5.4.26); 5-amino-6-(5-phosphoribosylamino)uracil reductase (EC 1.1.1.193). Genes: ribD (HS961_07990, A0A7G5EFL2)
  2,5-diamino-6-hydroxy-4-(5-phosphoribosylamino)-pyrimidine + H2O + H(+) = 5-amino-6-(5-phospho-D-ribosylamino)uracil + NH4(+) [RHEA:21868]
  5-amino-6-(5-phospho-D-ribitylamino)uracil + NADP(+) = 5-amino-6-(5-phospho-D-ribosylamino)uracil + NADPH + H(+) [RHEA:17845]

Sub-pathway: riboflavin from 2-hydroxy-3-oxobutyl phosphate and 5-amino-6-(D-ribitylamino)uracil
Step 1 of 2: 6,7-dimethyl-8-ribityllumazine synthase (EC 2.5.1.78). Genes: ribH (HS961_08900, A0A7G5EG24), ribH (HS961_17575, A0A7G5EKH0)
  (2S)-2-hydroxy-3-oxobutyl phosphate + 5-amino-6-(D-ribitylamino)uracil = 6,7-dimethyl-8-(1-D-ribityl)lumazine + phosphate + 2 H2O + H(+) [RHEA:26152]

Pathway: riboflavin biosynthesis (cofactor biosynthesis) in Comamonas piscis.
